Organism: Homo sapiens

Predicted complexes listed under this subunit:
- HSD17B1, [this subunit], OLFML2A, AFAP1L1 [hu.MAP3]

Subunit: IL5RA